# RNA polymerase - Pluralibacter gergoviae
KEGG pathway pge03020
Organism: Pluralibacter gergoviae (Prokaryotes > Bacteria > Enterobacteria > Pluralibacter)
Projected from a reference pathway through KEGG orthologs, so not all of it need apply to this organism.
Class: Genetic Information Processing > Transcription

## Genes
  rpoB (LG71_01880): DNA-directed RNA polymerase subunit beta [K03043; EC 2.7.7.6]
  LG71_01875: DNA-directed RNA polymerase subunit beta' [K03046; EC 2.7.7.6]
  LG71_02545: DNA-directed RNA polymerase subunit alpha [K03040; EC 2.7.7.6]
  rpoZ (LG71_03630): DNA-directed RNA polymerase subunit omega [K03060; EC 2.7.7.6]
